# Phenylalanine metabolism - Bacillus paralicheniformis
KEGG pathway blh00360
Organism: Bacillus paralicheniformis (Prokaryotes > Bacteria > Bacilli > Bacillus)
Genes are placed on KEGG's reference pathway by orthology. The organism may not use every step.
Class: Metabolism > Amino acid metabolism

[Reactions]
  (3S)-3-Hydroxyadipyl-CoA => 3-Oxoadipyl-CoA. (3S)-3-Hydroxyadipyl-CoA + NAD+ <=> 3-Oxoadipyl-CoA + NADH + H+ (R06941, EC 1.1.1.157). Catalysed by 3-hydroxybutyryl-CoA dehydrogenase: mmgB (BaLi_c39830).
  Phenylpyruvate <=> L-Phenylalanine. L-Phenylalanine + 2-Oxoglutarate <=> Phenylpyruvate + L-Glutamate (R00694, EC 2.6.1.1, 2.6.1.9). Catalysed by aspartate aminotransferase: aspB (BaLi_c24600); histidinol-phosphate aminotransferase: hisC (BaLi_c24860).
  D-Phenylalanine <=> Phenylpyruvate. D-Phenylalanine + 2-Oxoglutarate <=> Phenylpyruvate + D-Glutamate (R01582, EC 2.6.1.21). Catalysed by D-alanine transaminase: dat (BaLi_c11520).
  L-Phenylalanine => Phenylpyruvate. L-Phenylalanine + H2O + Oxygen <=> Phenylpyruvate + Ammonia + Hydrogen peroxide (R00689, EC 1.4.3.2). Catalysed by L-amino-acid oxidase: yobN (BaLi_c19750).
  2-Phenylacetamide => Phenylacetic acid. 2-Phenylacetamide + H2O <=> Phenylacetic acid + Ammonia (R02540, EC 3.5.1.4). Catalysed by amidase: BaLi_c03450, BaLi_c36320.
